External stimuli response > toxic compounds > arsenic > arsenate reductase (ACR2)
Trochodendron aralioides, MapMan bin assignment (PLAZA 5.0)

Identifier: 26.7.2.1
Parent bin: External stimuli response > toxic compounds > arsenic

Genes assigned to this bin (2):
- TAR369G1149
- TAR633G0596
